# Glycerolipid metabolism - Bacillus siamensis
KEGG pathway bsia00561
Organism: Bacillus siamensis (Prokaryotes > Bacteria > Bacilli > Bacillus)
Genes are placed on KEGG's reference pathway by orthology. The organism may not use every step.
Class: Metabolism > Lipid metabolism

Reactions:
* 1-Acyl-sn-glycerol 3-phosphate => Phosphatidate. Phosphatidate + CoA <=> 1-Acyl-sn-glycerol 3-phosphate + Acyl-CoA (R02241, EC 2.3.1.51). Catalysed by 1-acyl-sn-glycerol-3-phosphate acyltransferase: CWD84_11000, CWD84_16875.
* Glycerol => sn-Glycerol 3-phosphate. ATP + Glycerol <=> ADP + sn-Glycerol 3-phosphate (R00847, EC 2.7.1.30). Catalysed by glycerol kinase: glpK (CWD84_16995).
* Acyl phosphate + sn-Glycerol 3-phosphate => 1-Acyl-sn-glycerol 3-phosphate. Acyl phosphate + sn-Glycerol 3-phosphate <=> 1-Acyl-sn-glycerol 3-phosphate + Orthophosphate (R12241, EC 2.3.1.275). Catalysed by acyl phosphate:glycerol-3-phosphate acyltransferase: CWD84_11990.
* 1,2-Diacyl-sn-glycerol => Phosphatidate. ATP + 1,2-Diacyl-sn-glycerol <=> ADP + Phosphatidate (R02240, EC 2.7.1.107). Catalysed by diacylglycerol kinase (ATP): CWD84_18460.
* 1,2-Diacyl-sn-glycerol => 3-D-Glucosyl-1,2-diacylglycerol. UDP-glucose + 1,2-Diacyl-sn-glycerol <=> UDP + 3-D-Glucosyl-1,2-diacylglycerol (R02689, EC 2.4.1.315). Catalysed by processive 1,2-diacylglycerol beta-glucosyltransferase: CWD84_10945.
* 3-D-Glucosyl-1,2-diacylglycerol => Diglucosyldiacylglycerol. 3-D-Glucosyl-1,2-diacylglycerol + UDP-glucose <=> Diglucosyldiacylglycerol + UDP (R04377, EC 2.4.1.315). Catalysed by processive 1,2-diacylglycerol beta-glucosyltransferase: CWD84_10945.
* Diglucosyldiacylglycerol => Glycerophosphoglycoglycerolipid. Phosphatidylglycerol + Diglucosyldiacylglycerol <=> 1,2-Diacyl-sn-glycerol + Glycerophosphoglycoglycerolipid (R05081, EC 2.7.8.20). Catalysed by lipoteichoic acid synthase: CWD84_03860, CWD84_18110, CWD84_18320.
* alpha-Kojibiosyldiacylglycerol => Glycerophosphoglycoglycerolipid. Phosphatidylglycerol + alpha-Kojibiosyldiacylglycerol <=> 1,2-Diacyl-sn-glycerol + Glycerophosphoglycoglycerolipid (R10849, EC 2.7.8.20). Catalysed by lipoteichoic acid synthase: CWD84_03860, CWD84_18110, CWD84_18320.
* Glycerol <=> Glycerone. Glycerol + NAD+ <=> Glycerone + NADH + H+ (R01034, EC 1.1.1.6). Catalysed by glycerol dehydrogenase: CWD84_19050.
* D-Glyceraldehyde <=> D-Glycerate. D-Glyceraldehyde + NAD+ + H2O <=> D-Glycerate + NADH + H+ (R01752, EC 1.2.1.3). Catalysed by aldehyde dehydrogenase (NAD+): CWD84_00750, CWD84_06145, CWD84_11465.
* D-Glycerate => 2-Phospho-D-glycerate. D-Glycerate + ATP <=> 2-Phospho-D-glycerate + ADP (R08572, EC 2.7.1.165). Catalysed by glycerate 2-kinase: CWD84_21885.
* Glycerol <=> D-Glyceraldehyde. Glycerol + NADP+ <=> D-Glyceraldehyde + NADPH + H+ (R01041, EC 1.1.1.2). Catalysed by alcohol dehydrogenase (NADP+): CWD84_19175.
* Acyl-[acyl-carrier protein] => Acyl phosphate. Acyl-[acyl-carrier protein] + Orthophosphate <=> Acyl phosphate + Acyl-carrier protein (R12240, EC 2.3.1.274). Catalysed by phosphate acyltransferase: CWD84_13365.

Compounds on the reference map, across all species:
UDP-glucose; Acyl-CoA; sn-Glycerol 3-phosphate; D-Glucose 1-phosphate; Glycerone phosphate; Glycerol; Fatty acid; Acyl-[acyl-carrier protein]; Glycerone; 3-Phospho-D-glycerate; D-Glycerate; Phosphatidate; Triacylglycerol; D-Glyceraldehyde; 2-Phospho-D-glycerate; 1,2-Diacyl-sn-glycerol; 1-Acyl-sn-glycerol 3-phosphate; 3-Hydroxypropanal; 1-Acylglycerol; Acyl phosphate; Propane-1,3-diol; 1,2-Diacyl-3-beta-D-galactosyl-sn-glycerol; 3-D-Glucosyl-1,2-diacylglycerol; 2-Acyl-3-O-(beta-D-galactosyl)-sn-glycerol; 1,2-Diacyl-3-[3-(alpha-D-N-acetylneuraminyl)-beta-D-galactosyl]-sn-glycerol; 3-beta-D-Galactosyl-sn-glycerol; Digalactosyl-diacylglycerol; Acyl1-monogalactosyl-diacylglycerol; Diglucosyldiacylglycerol; Glycerophosphoglycoglycerolipid; Lipoteichoic acid; 1,2-Diacyl-3-alpha-D-glucosyl-sn-glycerol; alpha-Kojibiosyldiacylglycerol; UDP-6-sulfoquinovose; Sulfoquinovosyldiacylglycerol; Glycerophosphoglycoglycerolipid; Lipoteichoic acid; 1,2-Diacyl-3-O-[beta-D-galactosyl-(1->6)-beta-D-galactosyl]-sn-glycerol

Related pathways:
* Glycolysis / Gluconeogenesis; Fatty acid degradation; Glycerophospholipid metabolism
